Organism: Flavisolibacter tropicus LCS9, genome GCF_001644645.1 (Bacteroidota); 7 of 12 orthologous groups of one pathway present.

- AtpA, FoF1-type ATP synthase, alpha subunit (COG0056; EC 7.1.2.2): SY85_RS19095 (WP_066406565.1, 525 aa)
- AtpD, FoF1-type ATP synthase, beta subunit (COG0055; EC 7.1.2.2): SY85_RS08675 (WP_066403600.1, 499 aa)
- AtpG, FoF1-type ATP synthase, gamma subunit (COG0224; EC 7.1.2.2): SY85_RS07445 (WP_066403034.1, 294 aa)
- AtpH, FoF1-type ATP synthase, delta subunit (COG0712; EC 7.1.2.2): SY85_RS19080 (WP_066409996.1, 187 aa)
- AtpC, FoF1-type ATP synthase, epsilon subunit (COG0355; EC 7.1.2.2): SY85_RS08670 (WP_066403598.1, 85 aa)
- AtpB, FoF1-type ATP synthase, membrane subunit a (COG0356; EC 7.1.2.2): SY85_RS19065 (WP_066406559.1, 388 aa)
- AtpF, FoF1-type ATP synthase, membrane subunit b or b' (COG0711; EC 7.1.2.2): SY85_RS19075 (WP_066406561.1, 164 aa)
Not found in this genome: AtpE (COG0636), AtpI (COG3312), AtpZ (COG5336), Atp1 (COG5756), AtpR (COG5757)

Pathway or system: FoF1-type ATP synthase.
